Phytohormone action > brassinosteroid > perception and signal transduction > receptor complex > co-receptor protein kinase (BAK/SERK)
Magnolia biondii, MapMan bin assignment (PLAZA 5.0)

Identifier: 11.3.2.1.2
Parent bin: Phytohormone action > brassinosteroid > perception and signal transduction > receptor complex

Genes assigned to this bin (1):
- MBI02_g13018_MAGBIO
